Carbohydrate-active enzymes of one genome, by CAZy family (locus or protein name [GenBank protein]).
Glycoside Hydrolases (GH) in 91 proteins; GlycosylTransferases (GT) in 24 proteins; Carbohydrate Esterases (CE) in 5 proteins; Carbohydrate-Binding Modules (CBM) in 14 proteins

GH1 (17): EGX73_11195 [AYY10365.1]; EGX73_04610 [AYY09193.1]; EGX73_07975 [AYY09782.1]; EGX73_06360 [AYY09507.1]; EGX73_14540 [AYY10989.1]; EGX73_05970 [AYY09431.1]; EGX73_06335 [AYY09502.1]; EGX73_04655 [AYY09201.1]; EGX73_01885 [AYY08700.1]; EGX73_04570 [AYY09186.1]; EGX73_07480 [AYY09690.1]; EGX73_00055 [AYY08364.1]; EGX73_04980 [AYY09251.1]; EGX73_07505 [AYY09694.1]; EGX73_14535 [AYY10988.1]; EGX73_04365 [AYY09149.1]; EGX73_09985 [AYY10153.1]
GH2 (3): EGX73_04640 [AYY09198.1]; EGX73_07920 [AYY09771.1]; EGX73_01780 [AYY08682.1]
GH3 (4): EGX73_04645 [AYY09199.1]; EGX73_07475 [AYY09689.1]; EGX73_00460 [AYY08434.1]; EGX73_03595 [AYY09006.1]
GH4 (3): EGX73_14545 [AYY10990.1]; EGX73_11890 [AYY11248.1]; EGX73_04745 [AYY09214.1]
GH13 (5): EGX73_02335 [AYY08785.1]; EGX73_04715 (GtfA) [AYY09208.1]; EGX73_04720 (fragment) [AYY09209.1]; EGX73_15730 (fragment) [AYY11299.1]; EGX73_13820 [AYY10853.1]
GH18 (2): EGX73_02145 [AYY08748.1]; EGX73_02150 [AYY08749.1]
GH20 (2): EGX73_07425 [AYY11224.1]; EGX73_07440 [AYY09682.1]
GH23 (2): EGX73_10485 [AYY10231.1]; EGX73_15880 [AYY11325.1]
GH25 (1): EGX73_09775 [AYY10113.1]
GH28 (1): EGX73_11960 [AYY10506.1]
GH29 (3): EGX73_07450 [AYY09684.1]; EGX73_07430 [AYY09680.1]; EGX73_03295 [AYY08950.1]
GH30 (1): EGX73_11875 [AYY10491.1]
GH32 (2): EGX73_04180 [AYY09117.1]; EGX73_00875 [AYY08513.1]
GH35 (3): EGX73_14035 [AYY10894.1]; EGX73_09910 [AYY10138.1]; EGX73_14425 [AYY10967.1]
GH36 (4): EGX73_04725 [AYY09210.1]; EGX73_05000 [AYY09254.1]; EGX73_15580 [AYY11174.1]; EGX73_00710 [AYY08481.1]
GH38 (3): EGX73_07470 [AYY09688.1]; EGX73_08375 [AYY09852.1]; EGX73_00630 [AYY08466.1]
GH42 (3): EGX73_10335 [AYY10202.1]; EGX73_14430 [AYY10968.1]; EGX73_00705 [AYY08480.1]
GH43 (4): EGX73_03125 [AYY08920.1]; EGX73_07925 [AYY09772.1]; EGX73_03105 [AYY08916.1]; EGX73_03120 [AYY08919.1]
GH51 (1): EGX73_03115 [AYY08918.1]
GH65 (4): EGX73_07030 [AYY09607.1]; EGX73_05930 [AYY09423.1]; EGX73_00275 [AYY08402.1]; EGX73_01805 [AYY08686.1]
GH73 (2): EGX73_12545 [AYY10615.1]; EGX73_12070 [AYY10527.1]
GH73+CBM50 (3): EGX73_12985 [AYY10696.1]; EGX73_15470 [AYY11155.1]; EGX73_06010 [AYY09439.1]
GH73+CBM50+CBM50+CBM50+CBM50+CBM50 (1): EGX73_06645 [AYY09534.1]
GH78 (1): EGX73_07855 [AYY09758.1]
GH92 (1): EGX73_00645 [AYY08469.1]
GH94 (1): EGX73_03590 [AYY09005.1]
GH105 (1): EGX73_06040 [AYY09443.1]
GH113 (1): EGX73_05025 [AYY09258.1]
GH125 (1): EGX73_00635 [AYY08467.1]
GH130 (1): EGX73_02325 [AYY08783.1]
GH154 (1): EGX73_04225 (fragment) [AYY09124.1]
GH170 (3): EGX73_03455 [AYY08980.1]; EGX73_12910 [AYY10681.1]; EGX73_15120 [AYY11095.1]
GT2 (6): EGX73_01650 [AYY08657.1]; EGX73_10990 [AYY10329.1]; EGX73_02385 [AYY08794.1]; EGX73_15385 [AYY11141.1]; EGX73_11050 [AYY10340.1]; EGX73_15395 [AYY11143.1]
GT4 (3): EGX73_14285 [AYY11267.1]; EGX73_15400 [AYY11144.1]; EGX73_14290 [AYY10942.1]
GT5 (1): EGX73_11320 (GlgA) [AYY10388.1]
GT8 (1): EGX73_06375 [AYY09509.1]
GT26 (1): EGX73_10980 [AYY11239.1]
GT28 (1): EGX73_09615 (MurG) [AYY10081.1]
GT32 (1): EGX73_09030 [AYY09972.1]
GT35 (1): EGX73_11325 [AYY10389.1]
GT51 (3): EGX73_14655 [AYY11009.1]; EGX73_13015 [AYY10702.1]; EGX73_06685 [AYY09542.1]
GT108 (1): EGX73_02330 [AYY08784.1]
GT119 (4): EGX73_13770 [AYY10843.1]; EGX73_12650 [AYY10631.1]; EGX73_07120 [AYY09622.1]; EGX73_12655 [AYY10632.1]
GT125 (1): EGX73_15390 [AYY11142.1]
CE4 (2): EGX73_03070 (fragment) [AYY08910.1]; EGX73_05530 [AYY09343.1]
CE7 (2): EGX73_04985 [AYY09252.1]; EGX73_03605 [AYY09008.1]
CE9 (1): EGX73_12040 (NagA) [AYY10521.1]
CBM22+GH10+CBM9 (1): EGX73_00260 [AYY08399.1]
CBM34+GH13 (3): EGX73_15735 (fragment) [AYY11300.1]; EGX73_07995 [AYY09785.1]; EGX73_15725 [AYY11298.1]
CBM48+GH13 (2): EGX73_05965 (PulA) [AYY09430.1]; EGX73_11305 (GlgB) [AYY11243.1]
CBM50 (3): EGX73_08515 [AYY09879.1]; EGX73_12410 [AYY10591.1]; EGX73_01725 [AYY08672.1]

The entry described above is Enterococcus sp. FDAARGOS_553.